XMP biosynthesis via de novo pathway in Rhodobium orientis

Class: Purine metabolism. Proteins placed by automatic annotation (unreviewed entries).

Sub-pathway: XMP from IMP
Step 1 of 1: IMP dehydrogenase (EC 1.1.1.205). Genes: guaB (CH339_21685, A0A327JG56)
  IMP + NAD(+) + H2O = XMP + NADH + H(+) [RHEA:11708]
